Organism: Lachnobacterium bovis DSM 14045. Proteins placed by automatic annotation (unreviewed entries).

Sub-pathway: iminoaspartate from L-aspartate (oxidase route)
Step 1 of 1: L-aspartate oxidase (EC 1.4.3.16). Genes: SAMN02910414_01978 (A0A1H3LE51)
  L-aspartate + O2 = iminosuccinate + H2O2 [RHEA:25876]

Sub-pathway: nicotinate D-ribonucleotide from nicotinate
Step 1 of 1: nicotinate phosphoribosyltransferase (EC 6.3.4.21). Genes: SAMN02910414_01333 (A0A1H3J3A9)
  5-phospho-alpha-D-ribose 1-diphosphate + nicotinate + ATP + H2O = nicotinate beta-D-ribonucleotide + ADP + phosphate + diphosphate [RHEA:36163]

Sub-pathway: quinolinate from iminoaspartate
Step 1 of 1: quinolinate synthase (EC 2.5.1.72). Genes: SAMN02910414_01979 (A0A1H3LDY0)
  iminosuccinate + dihydroxyacetone phosphate = quinolinate + phosphate + 2 H2O + H(+) [RHEA:25888]

Sub-pathway: nicotinate D-ribonucleotide from quinolinate
Step 1 of 1: nicotinate-nucleotide diphosphorylase (carboxylating) (EC 2.4.2.19). Genes: SAMN02910414_01977 (A0A1H3LD86)
  nicotinate beta-D-ribonucleotide + CO2 + diphosphate = quinolinate + 5-phospho-alpha-D-ribose 1-diphosphate + 2 H(+) [RHEA:12733]

Sub-pathway: deamido-NAD(+) from nicotinate D-ribonucleotide
Step 1 of 1: nicotinate-nucleotide adenylyltransferase (EC 2.7.7.18). Genes: nadD (SAMN02910414_00271, A0A1H3FKS9)
  nicotinate beta-D-ribonucleotide + ATP + H(+) = deamido-NAD(+) + diphosphate [RHEA:22860]

Sub-pathway: NAD(+) from deamido-NAD(+) (L-Gln route)
Step 1 of 1: NAD(+) synthase (glutamine-hydrolyzing) (EC 6.3.5.1). Genes: nadE (SAMN02910414_01511, A0A1H3JQF8)
  deamido-NAD(+) + L-glutamine + ATP + H2O = L-glutamate + AMP + diphosphate + NAD(+) + H(+) [RHEA:24384]

Pathway: NAD(+) biosynthesis (cofactor biosynthesis) in Lachnobacterium bovis DSM 14045.
